Prephenate biosynthesis in Halobacillus alkaliphilus

Class: Metabolic intermediate biosynthesis. Proteins placed by automatic annotation (unreviewed entries).

Sub-pathway: prephenate from chorismate
Step 1 of 1: chorismate mutase (EC 5.4.99.5). Genes: SAMN05216353_103129 (A0A1I2K9B2)
  chorismate = prephenate [RHEA:13897]
